A KEGG organism pathway
Organism: Halobacteriovorax sp. BALOs_7 (Prokaryotes > Bacteria > Bdellovibrionota > Halobacteriovorax)
Genes are placed on KEGG's reference pathway by orthology. The organism may not use every step.

## Reaction sequence 1
1. Glycine + Lipoylprotein <=> [Protein]-S8-aminomethyldihydrolipoyllysine + CO2 (R03425, EC 1.4.4.2). Catalysed by glycine cleavage system P protein (glycine dehydrogenase): BALOs_1636.
2. [Protein]-S8-aminomethyldihydrolipoyllysine + Tetrahydrofolate <=> Dihydrolipoylprotein + 5,10-Methylenetetrahydrofolate + Ammonia (R04125, EC 2.1.2.10). Catalysed by glycine cleavage system T protein (aminomethyltransferase): gcvT (BALOs_2941).
3. Dihydrolipoylprotein => Lipoylprotein. Dihydrolipoylprotein + NAD+ <=> Lipoylprotein + NADH + H+ (R03815, EC 1.8.1.4). Catalysed by dihydrolipoyl dehydrogenase: BALOs_2516, BALOs_1912.
4. From the substrate of step 2: Glycine + Tetrahydrofolate => Ammonia + 5,10-Methylenetetrahydrofolate. Glycine + Tetrahydrofolate + NAD+ <=> 5,10-Methylenetetrahydrofolate + Ammonia + CO2 + NADH + H+ (R01221, EC 1.4.1.27). Catalysed by glycine cleavage system P protein (glycine dehydrogenase): BALOs_1636; dihydrolipoyl dehydrogenase: BALOs_2516, BALOs_1912; glycine cleavage system T protein (aminomethyltransferase): gcvT; glycine cleavage system H protein: gcvH (BALOs_2942).

## Reaction sequence 2
1. L-Serine + L-Homocysteine => L-Cystathionine. L-Serine + L-Homocysteine <=> L-Cystathionine + H2O (R01290, EC 4.2.1.22). Catalysed by cystathionine beta-synthase: BALOs_2675.
2. L-Cystathionine <=> L-Cysteine. L-Cystathionine + H2O <=> L-Cysteine + Ammonia + 2-Oxobutanoate (R01001, EC 4.4.1.1). Catalysed by cystathionine gamma-lyase: BALOs_2676.

## Reaction sequence 3 (genes listed for only part of it)
1. 3-Phospho-D-glycerate <=> 3-Phosphonooxypyruvate. Reaction R01513. No gene is listed for this step.
2. 3-Phosphonooxypyruvate <=> O-Phospho-L-serine. O-Phospho-L-serine + 2-Oxoglutarate <=> 3-Phosphonooxypyruvate + L-Glutamate (R04173, EC 2.6.1.52). Catalysed by phosphoserine aminotransferase: serC (BALOs_1349).
3. O-Phospho-L-serine => L-Serine. O-Phospho-L-serine + H2O <=> L-Serine + Orthophosphate (R00582, EC 3.1.3.3). Catalysed by phosphoserine phosphatase: serB (BALOs_1671).

## Further reactions
* L-Aspartate => 4-Phospho-L-aspartate. ATP + L-Aspartate <=> ADP + 4-Phospho-L-aspartate (R00480, EC 2.7.2.4). Catalysed by aspartate kinase: lysC (BALOs_1093), lysC (BALOs_1578).
* 4-Phospho-L-aspartate => L-Aspartate 4-semialdehyde. L-Aspartate 4-semialdehyde + Orthophosphate + NADP+ <=> 4-Phospho-L-aspartate + NADPH + H+ (R02291, EC 1.2.1.11). Catalysed by aspartate-semialdehyde dehydrogenase: asd (BALOs_1577).
* Glycine <=> L-Serine. 5,10-Methylenetetrahydrofolate + Glycine + H2O <=> Tetrahydrofolate + L-Serine (R00945, EC 2.1.2.1). Catalysed by glycine hydroxymethyltransferase: glyA (BALOs_0474).
* L-Serine => Pyruvate. L-Serine <=> Pyruvate + Ammonia (R00220, EC 4.3.1.17, 4.3.1.19). Catalysed by L-serine dehydratase: BALOs_1386; threonine dehydratase: BALOs_2377.
* Glycine => Guanidinoacetate. L-Arginine + Glycine <=> L-Ornithine + Guanidinoacetate (R00565, EC 2.1.4.1). Catalysed by glycine amidinotransferase: BALOs_2792.
* L-Threonine => 2-Oxobutanoate. L-Threonine <=> 2-Oxobutanoate + Ammonia (R00996, EC 4.3.1.19). Catalysed by threonine dehydratase: BALOs_2377.
* L-Serine => L-Cysteine. L-Serine + Hydrogen sulfide <=> L-Cysteine + H2O (R00891, EC 4.2.1.22). Catalysed by cystathionine beta-synthase: BALOs_2675.
* L-Serine => Phosphatidylserine. CDP-diacylglycerol + L-Serine <=> CMP + Phosphatidylserine (R01800, EC 2.7.8.8). Catalysed by CDP-diacylglycerol---serine O-phosphatidyltransferase: BALOs_0257.
* 2-Phospho-D-glycerate <=> 3-Phospho-D-glycerate (R01518, EC 5.4.2.12). Catalysed by 2,3-bisphosphoglycerate-independent phosphoglycerate mutase: gpmI (BALOs_2700).

This pathway is Glycine, serine and threonine metabolism - Halobacteriovorax sp. BALOs_7.
KEGG pathway hax00260
Class: Metabolism > Amino acid metabolism

## Modules complete in this genome
* Cysteine biosynthesis, homocysteine + serine => cysteine (M00338)
* Glycine cleavage system (M00621)
